Protoheme biosynthesis in Plasmodium fragile

Class: Porphyrin-containing compound metabolism. Proteins placed by automatic annotation (unreviewed entries).

Sub-pathway: protoheme from protoporphyrin-IX
Step 1 of 1: protoporphyrin ferrochelatase (EC 4.98.1.1). Genes: AK88_02377 (A0A0D9QLX0)
  heme b + 2 H(+) = protoporphyrin IX + Fe(2+) [RHEA:22584]
